Pathway: Long-term depression - Bos indicus (zebu cattle)
KEGG pathway biu04730
Organism: Bos indicus (zebu cattle) (Eukaryotes > Animals > Mammals > Artiodactyla)
Genes are placed on KEGG's reference pathway by orthology. The organism may not use every step.
Class: Organismal Systems > Nervous system

Cerebellar long-term depression (LTD), thought to be a molecular and cellular basis for cerebellar learning, is a process involving a decrease in the synaptic strength between parallel fiber (PF) and Purkinje cells (PCs) induced by the conjunctive activation of PFs and climbing fiber (CF). Multiple signal transduction pathways have been shown to be involved in this process. Activation of PFs terminating on spines in dendritic branchlets leads to glutamate release and activation of both AMPA and mGluRs. Activation of CFs, which make multiple synaptic contacts on proximal dendrites, also via AMPA receptors, opens voltage-gated calcium channels (VGCCs) and causes a generalized influx of calcium. These cellular signals, generated from two different synaptic origins, trigger a cascade of events culminating in a phosphorylation-dependent, long-term reduction in AMPA receptor sensitivity at the PF-PC synapse. This may take place either through receptor internalization and/or through receptor desensitization.

Interactions and regulation (reference wiring, genes placed by orthology)
  NOS1 is linked to GUCY1A2 group (GUCY1A2, GUCY1A1, GUCY1B1, 109566993 [GUCY1B], 109570893 [GUCY1B]) and KRAS/NRAS/109560940 [HRAS] via Nitric oxide.
  KRAS/NRAS/109560940 [HRAS] activates BRAF/RAF1/ARAF.
  BRAF/RAF1/ARAF activates MAP2K1/MAP2K2.
  MAP2K1/MAP2K2 activates MAPK1/MAPK3.
  MAPK1/MAPK3 activates PLA2G4B group (PLA2G4B, PLA2G4E, PLA2G4D, PLA2G4F, PLA2G4A).
  PLA2G4B group is linked to PRKCA/PRKCB/PRKCG via Arachidonate.
  PRKCA/PRKCB/PRKCG is linked to CACNA1A via Calcium cation.
  CACNA1A is linked to Calcium cation via PRKCA/PRKCB/PRKCG.
  GUCY1A2 group is linked to PRKG2 via 3',5'-Cyclic GMP.
  PRKG2 activates PPP1R17.
  PPP1R17 inhibits PPP2R1B group (PPP2R1B, PPP2R1A, PPP2CB, PPP2CA, 109554937 [PPP2R1]).
  PPP2R1B group inhibits MAP2K1/MAP2K2, MAPK1/MAPK3 and PRKCA/PRKCB/PRKCG.
  GRID2 is linked to L-Glutamate (relation type not given).
  GRM1 is linked to L-Glutamate (relation type not given).
  GRM1 activates GNA12 group (GNA12, GNAO1, GNAI3, GNAI1, GNAI2, GNA13, 109567291 [GNAS], 109567292 [GNAS]) and GNAQ/GNA11.
  GNAQ/GNA11 activates PLCB3 group (PLCB3, PLCB2, PLCB1, PLCB4).
  PLCB3 group is linked to PRKCA/PRKCB/PRKCG via Diacylglycerol.
  PLCB3 group is linked to ITPR1/ITPR2/ITPR3 via D-myo-Inositol 1,4,5-trisphosphate.
  GNA12 group activates PLA2G4B group.
  GRIA1/GRIA2/GRIA3 is linked to L-Glutamate (relation type not given).
  GRIA1/GRIA2/GRIA3 activates LYN.
  LYN activates PRKCA/PRKCB/PRKCG.
  CRH/109568302 [CRH] activates CRHR1.
  CRHR1 activates GNA12 group.
  IGF1 activates IGF1R.
  IGF1R activates GNA12 group.

Genes
  PRKCA (109573366): protein kinase C alpha type [K02677; EC 2.7.11.13]
  109560940: GTPase HRas-like [K02833]
  109554937: serine/threonine-protein phosphatase 2A 65 kDa regulatory subunit A alpha isoform-like [K03456]
  PPP2R1B (109569423): serine/threonine-protein phosphatase 2A 65 kDa regulatory subunit A beta isoform isoform X1 [K03456]
  PPP2R1A (109572651): serine/threonine-protein phosphatase 2A 65 kDa regulatory subunit A alpha isoform [K03456]
  CACNA1A (109560900): LOW QUALITY PROTEIN: voltage-dependent P/Q-type calcium channel subunit alpha-1A [K04344]
  GNA12 (109578204): guanine nucleotide-binding protein subunit alpha-12 [K04346]
  BRAF (109557698): serine/threonine-protein kinase B-raf isoform X1 [K04365; EC 2.7.11.1]
  RAF1 (109576053): LOW QUALITY PROTEIN: RAF proto-oncogene serine/threonine-protein kinase [K04366; EC 2.7.11.1]
  MAP2K1 (109564697): dual specificity mitogen-activated protein kinase kinase 1 isoform X1 [K04368; EC 2.7.12.2]
  MAP2K2 (109561751): dual specificity mitogen-activated protein kinase kinase 2 [K04369; EC 2.7.12.2]
  MAPK1 (109570973): mitogen-activated protein kinase 1 [K04371; EC 2.7.11.24]
  MAPK3 (109578667): mitogen-activated protein kinase 3 [K04371; EC 2.7.11.24]
  PPP2CB (109553505): serine/threonine-protein phosphatase 2A catalytic subunit beta isoform [K04382; EC 3.1.3.16]
  PPP2CA (109562017): serine/threonine-protein phosphatase 2A catalytic subunit alpha isoform [K04382; EC 3.1.3.16]
  GNAO1 (109572786): guanine nucleotide-binding protein G(o) subunit alpha isoform X1 [K04534]
  CRHR1 (109573320): LOW QUALITY PROTEIN: corticotropin-releasing factor receptor 1 [K04578]
  GRM1 (109563668): metabotropic glutamate receptor 1 isoform X1 [K04603]
  GNAI3 (109555970): guanine nucleotide-binding protein G(k) subunit alpha [K04630]
  GNAI1 (109557337): guanine nucleotide-binding protein G(i) subunit alpha-1 [K04630]
  GNAI2 (109576257): guanine nucleotide-binding protein G(i) subunit alpha-2 [K04630]
  109567291: guanine nucleotide-binding protein G(s) subunit alpha isoforms XLas-like [K04632]
  109567292: neuroendocrine secretory protein 55 [K04632]
  GNAQ (109562978): guanine nucleotide-binding protein G(q) subunit alpha [K04634]
  GNA11 (109561778): guanine nucleotide-binding protein subunit alpha-11 [K04635]
  GNA13 (109573379): guanine nucleotide-binding protein subunit alpha-13 [K04639]
  ITPR1 (109576135): LOW QUALITY PROTEIN: inositol 1,4,5-trisphosphate receptor type 1 [K04958]
  ITPR2 (109558547): inositol 1,4,5-trisphosphate receptor type 2 [K04959]
  ITPR3 (109576552): inositol 1,4,5-trisphosphate receptor type 3 [K04960]
  IGF1R (109575129): insulin-like growth factor 1 receptor [K05087; EC 2.7.10.1]
  GRIA1 (109562229): LOW QUALITY PROTEIN: glutamate receptor 1 [K05197]
  GRIA2 (109571560): glutamate receptor 2 isoform X1 [K05198]
  GRIA3 (109555352): glutamate receptor 3 isoform X1 [K05199]
  GRID2 (109560333): glutamate receptor ionotropic, delta-2 isoform X1 [K05207]
  109568302: corticoliberin [K05256]
  CRH (109568305): corticoliberin [K05256]
  IGF1 (109559448): insulin-like growth factor I isoform X1 [K05459]
  LYN (109568555): tyrosine-protein kinase Lyn isoform X1 [K05854; EC 2.7.10.2]
  PLCB3 (109554384): 1-phosphatidylinositol 4,5-bisphosphate phosphodiesterase beta-3 [K05858; EC 3.1.4.11]
  PLCB2 (109564927): LOW QUALITY PROTEIN: 1-phosphatidylinositol 4,5-bisphosphate phosphodiesterase beta-2 [K05858; EC 3.1.4.11]
  PLCB1 (109567852): 1-phosphatidylinositol 4,5-bisphosphate phosphodiesterase beta-1 isoform X1 [K05858; EC 3.1.4.11]
  PLCB4 (109567854): 1-phosphatidylinositol 4,5-bisphosphate phosphodiesterase beta-4 isoform X1 [K05858; EC 3.1.4.11]
  KRAS (109559581): GTPase KRas isoform X1 [K07827]
  NRAS (109555890): GTPase NRas [K07828]
  PPP1R17 (109558098): protein phosphatase 1 regulatory subunit 17 [K08067]
  ARAF (109555027): serine/threonine-protein kinase A-Raf isoform X1 [K08845; EC 2.7.11.1]
  GUCY1A2 (109570022): guanylate cyclase soluble subunit alpha-2 [K12318; EC 4.6.1.2]
  GUCY1A1 (109571318): guanylate cyclase soluble subunit alpha-3 [K12318; EC 4.6.1.2]
  109566993: guanylate cyclase soluble subunit beta-2-like [K12319; EC 4.6.1.2]
  GUCY1B1 (109570892): guanylate cyclase soluble subunit beta-1 [K12319; EC 4.6.1.2]
  109570893: uncharacterized protein LOC109570893 [K12319; EC 4.6.1.2]
  NOS1 (109571319): nitric oxide synthase, brain [K13240; EC 1.14.13.39]
  PLA2G4B (109564977): cytosolic phospholipase A2 beta [K16342; EC 3.1.1.4]
  PLA2G4E (109564980): cytosolic phospholipase A2 epsilon [K16342; EC 3.1.1.4]
  PLA2G4D (109564981): cytosolic phospholipase A2 delta [K16342; EC 3.1.1.4]
  PLA2G4F (109564982): cytosolic phospholipase A2 zeta [K16342; EC 3.1.1.4]
  PLA2G4A (109570696): cytosolic phospholipase A2 [K16342; EC 3.1.1.4]
  PRKG2 (109560622): cGMP-dependent protein kinase 2 [K19477; EC 2.7.11.12]
  PRKCB (109578560): protein kinase C beta type isoform X1 [K19662; EC 2.7.11.13]
  PRKCG (109572998): protein kinase C gamma type [K19663; EC 2.7.11.13]
